Clusters of the STRING functional association network
Organism: Streptoalloteichus hindustanus

GntR, C-terminal: SHE76809.1 (Transcriptional regulator, GntR family); SHF36430.1 (Transcriptional regulator, GntR family); SHF39567.1 (DNA-binding transcriptional regulator, GntR family); SHF29073.1 (Transcriptional regulator, GntR family); SHG10266.1 (DNA-binding transcriptional regulator, GntR family); SHH04696.1 (Transcriptional regulator, GntR family)
Helix-turn-helix, HxlR type, and Amino sugar biosynthetic process: SHE57723.1 (Transcriptional regulator, HxlR family); SHE57757.1 (NADPH:quinone reductase); SHE61883.1 (Transcriptional regulator, HxlR family); SHE61916.1 (Predicted arabinose efflux permease, MFS family); SHE61954.1 (Predicted ATPase); SHE96483.1 (Transcriptional regulator, HxlR family); SHF28430.1 (Transcriptional attenuator, LytR family); SHF86787.1 (Transcriptional regulator, HxlR family); SHF89103.1 (Transcriptional regulator, HxlR family); SHF93608.1 (Transcriptional regulator, HxlR family); SHF94400.1 (Transcriptional regulator, HxlR family); SHG03623.1 (DNA-binding transcriptional regulator, MarR family); SHG27997.1 (Transcriptional regulator, HxlR family); SHG22867.1 (DNA-binding transcriptional regulator, PucR family); SHG49480.1 (Transcriptional regulator, HxlR family); SHG76719.1 (Acetyltransferase (GNAT) domain-containing protein); SHG76796.1 (Transcriptional regulator, HxlR family); SHG76833.1 (Peptidoglycan/LPS O-acetylase OafA/YrhL, contains acyltransferase and ); SHG81177.1 (Transcriptional regulator, HxlR family)
Helix-turn-helix, HxlR type, and LytR_cpsA_psr family: SHE61883.1 (Transcriptional regulator, HxlR family); SHE61916.1 (Predicted arabinose efflux permease, MFS family); SHE61954.1 (Predicted ATPase); SHE96483.1 (Transcriptional regulator, HxlR family); SHF28430.1 (Transcriptional attenuator, LytR family); SHF86787.1 (Transcriptional regulator, HxlR family); SHF89103.1 (Transcriptional regulator, HxlR family); SHF93608.1 (Transcriptional regulator, HxlR family); SHF94400.1 (Transcriptional regulator, HxlR family); SHG03623.1 (DNA-binding transcriptional regulator, MarR family); SHG27997.1 (Transcriptional regulator, HxlR family); SHG22867.1 (DNA-binding transcriptional regulator, PucR family); SHG49480.1 (Transcriptional regulator, HxlR family); SHG81177.1 (Transcriptional regulator, HxlR family)
Helix-turn-helix, HxlR type, and LytR_cpsA_psr family: SHF28430.1 (Transcriptional attenuator, LytR family); SHF86787.1 (Transcriptional regulator, HxlR family); SHF89103.1 (Transcriptional regulator, HxlR family); SHF94400.1 (Transcriptional regulator, HxlR family); SHG03623.1 (DNA-binding transcriptional regulator, MarR family); SHG27997.1 (Transcriptional regulator, HxlR family); SHG22867.1 (DNA-binding transcriptional regulator, PucR family); SHG49480.1 (Transcriptional regulator, HxlR family)
Mixed, incl. Formate metabolic process, and Purine nucleobase metabolic process: SHE72574.1 (Hypothetical protein); SHF05958.1 (ADP-ribose pyrophosphatase YjhB, NUDIX family); SHF05996.1 (Transcriptional regulator, IclR family); SHF06054.1 (Citrate lyase beta subunit); SHF13584.1 (Allantoinase); alc (Allantoicase); SHF13650.1 (Aminoglycoside 2'-N-acetyltransferase I); SHF40344.1 (Protein of unknown function); SHF59342.1 (Site-specific DNA-methyltransferase (cytosine-N4-specific)); SHF59370.1 (Imidazolonepropionase); SHF59403.1 (Hypothetical protein); SHF64666.1 (Polysaccharide deacetylase); SHF66329.1 (Transcriptional regulator, TetR family); SHF66357.1 (MFS transporter, DHA2 family, multidrug resistance protein); SHF66385.1 (Amidohydrolase family protein); SHG08524.1 (Imidazolonepropionase); SHG44628.1 (Hypothetical protein); SHG44654.1 (Arc-like DNA binding domain-containing protein); hutI (Imidazolonepropionase); SHG44729.1 (Formiminoglutamate deiminase); SHG44765.1 (N-carbamoyl-L-amino-acid hydrolase); hutU (Urocanate hydratase); hutH (Histidine ammonia-lyase); SHG44871.1 (Transcriptional regulator, IclR family); SHH01265.1 (Imidazolonepropionase); SHH01320.1 (CAAX protease self-immunity); SHH07473.1 (DNA-binding transcriptional regulator, PucR family); SHH07510.1 (2-oxo-4-hydroxy-4-carboxy-5-ureidoimidazoline decarboxylase); SHH07539.1 (5-hydroxyisourate hydrolase); SHH07568.1 (Urate oxidase); SHH07610.1 (CO or xanthine dehydrogenase, FAD-binding subunit); SHH07635.1 (Carbon-monoxide dehydrogenase small subunit); SHH07668.1 (Cytosine/adenosine deaminase); SHH07699.1 (Xanthine dehydrogenase, molybdenum binding subunit apoprotein); SHH07788.1 (Xanthine dehydrogenase accessory factor); SHH07817.1 (Nicotine blue oxidoreductase)
Mixed, incl. Purine nucleobase metabolic process, and HpcH/HpaI aldolase/citrate lyase family: SHE72574.1 (Hypothetical protein); SHF05958.1 (ADP-ribose pyrophosphatase YjhB, NUDIX family); SHF05996.1 (Transcriptional regulator, IclR family); SHF06054.1 (Citrate lyase beta subunit); SHF13584.1 (Allantoinase); alc (Allantoicase); SHF13650.1 (Aminoglycoside 2'-N-acetyltransferase I); SHF64666.1 (Polysaccharide deacetylase); SHH07473.1 (DNA-binding transcriptional regulator, PucR family); SHH07510.1 (2-oxo-4-hydroxy-4-carboxy-5-ureidoimidazoline decarboxylase); SHH07539.1 (5-hydroxyisourate hydrolase); SHH07568.1 (Urate oxidase); SHH07610.1 (CO or xanthine dehydrogenase, FAD-binding subunit); SHH07635.1 (Carbon-monoxide dehydrogenase small subunit); SHH07668.1 (Cytosine/adenosine deaminase); SHH07699.1 (Xanthine dehydrogenase, molybdenum binding subunit apoprotein); SHH07788.1 (Xanthine dehydrogenase accessory factor); SHH07817.1 (Nicotine blue oxidoreductase)
Mixed, incl. Purine nucleobase metabolic process, and Purine catabolism regulatory protein-like family: SHF13584.1 (Allantoinase); alc (Allantoicase); SHF64666.1 (Polysaccharide deacetylase); SHH07473.1 (DNA-binding transcriptional regulator, PucR family); SHH07510.1 (2-oxo-4-hydroxy-4-carboxy-5-ureidoimidazoline decarboxylase); SHH07539.1 (5-hydroxyisourate hydrolase); SHH07568.1 (Urate oxidase); SHH07610.1 (CO or xanthine dehydrogenase, FAD-binding subunit); SHH07635.1 (Carbon-monoxide dehydrogenase small subunit); SHH07668.1 (Cytosine/adenosine deaminase); SHH07699.1 (Xanthine dehydrogenase, molybdenum binding subunit apoprotein); SHH07788.1 (Xanthine dehydrogenase accessory factor); SHH07817.1 (Nicotine blue oxidoreductase)
Mixed, incl. Microbody, and Purine metabolism: SHH07510.1 (2-oxo-4-hydroxy-4-carboxy-5-ureidoimidazoline decarboxylase); SHH07539.1 (5-hydroxyisourate hydrolase); SHH07568.1 (Urate oxidase); SHH07610.1 (CO or xanthine dehydrogenase, FAD-binding subunit); SHH07635.1 (Carbon-monoxide dehydrogenase small subunit); SHH07668.1 (Cytosine/adenosine deaminase); SHH07699.1 (Xanthine dehydrogenase, molybdenum binding subunit apoprotein)
Mixed, incl. Formate metabolic process, and Uncharacterised conserved protein UCP012666: SHF40344.1 (Protein of unknown function); SHF59342.1 (Site-specific DNA-methyltransferase (cytosine-N4-specific)); SHF59370.1 (Imidazolonepropionase); SHF59403.1 (Hypothetical protein); SHF66329.1 (Transcriptional regulator, TetR family); SHF66357.1 (MFS transporter, DHA2 family, multidrug resistance protein); SHF66385.1 (Amidohydrolase family protein); SHG08524.1 (Imidazolonepropionase); SHG44628.1 (Hypothetical protein); SHG44654.1 (Arc-like DNA binding domain-containing protein); hutI (Imidazolonepropionase); SHG44729.1 (Formiminoglutamate deiminase); SHG44765.1 (N-carbamoyl-L-amino-acid hydrolase); hutU (Urocanate hydratase); hutH (Histidine ammonia-lyase); SHG44871.1 (Transcriptional regulator, IclR family); SHH01265.1 (Imidazolonepropionase); SHH01320.1 (CAAX protease self-immunity)
Mixed, incl. Histidine metabolism, and Amidohydrolase 3: SHG44628.1 (Hypothetical protein); SHG44654.1 (Arc-like DNA binding domain-containing protein); hutI (Imidazolonepropionase); SHG44729.1 (Formiminoglutamate deiminase); SHG44765.1 (N-carbamoyl-L-amino-acid hydrolase); hutU (Urocanate hydratase); hutH (Histidine ammonia-lyase); SHG44871.1 (Transcriptional regulator, IclR family); SHH01265.1 (Imidazolonepropionase); SHH01320.1 (CAAX protease self-immunity)
Histidine metabolism, and Amidohydrolase family: hutI (Imidazolonepropionase); SHG44729.1 (Formiminoglutamate deiminase); SHG44765.1 (N-carbamoyl-L-amino-acid hydrolase); hutU (Urocanate hydratase); hutH (Histidine ammonia-lyase)
Mixed, incl. DNA binding HTH domain, AraC-type, and Helix_turn_helix gluconate operon transcriptional repressor: SHE77006.1 (Transcriptional regulator, GntR family); SHE98207.1 (Transcriptional regulator, AraC family); SHF13877.1 (Transcriptional regulator, GntR family); SHF30419.1 (O-Methyltransferase involved in polyketide biosynthesis); SHF37347.1 (Glycosyltransferase, MGT family); SHF37373.1 (AraC-type DNA-binding protein); SHF37398.1 (Catechol 2,3-dioxygenase); SHF67391.1 (MFS transporter, FSR family, fosmidomycin resistance protein); SHF67417.1 (AraC-type DNA-binding protein); SHF56126.1 (Transcriptional regulator, AraC family); SHF56161.1 (Uncharacterized conserved protein PhnB, glyoxalase superfamily); SHF83555.1 (AraC-type DNA-binding protein); SHF83584.1 (Uncharacterized conserved protein YbjT, contains NAD(P)-binding and DU); SHF83722.1 (Methyltransferase, TIGR00027 family); SHF84804.1 (Uncharacterized membrane protein); SHF84828.1 (Transcriptional regulator, AraC family); SHF91424.1 (Ribosomal protein S18 acetylase RimI); SHF91451.1 (Transcriptional regulator, AraC family); SHF91480.1 (Hypothetical protein); SHF91680.1 (Predicted transcriptional regulator, ArsR family); SHG06117.1 (2-polyprenyl-6-methoxyphenol hydroxylase); SHG14140.1 (Transcriptional regulator, GntR family); SHG26885.1 (Methyltransferase, TIGR00027 family); SHG43522.1 (Catechol 2,3-dioxygenase); SHG43557.1 (AraC-type DNA-binding protein); SHG43626.1 (Hypothetical protein); SHG77081.1 (Hypothetical protein); SHG77108.1 (Transcriptional regulator, TetR family); SHG77142.1 (Glyoxylase, beta-lactamase superfamily II); SHG77180.1 (AraC-type DNA-binding protein); SHG77212.1 (Phage integrase family protein); SHG77247.1 (Leucine rich repeat variant); SHH08586.1 (Ubiquinone/menaquinone biosynthesis C-methylase UbiE); SHH08615.1 (AraC-type DNA-binding protein); SHH08648.1 (Methyltransferase domain-containing protein); SHH13150.1 (Regulatory protein, gntR family); SHH13409.1 (MutL C terminal dimerisation domain-containing protein)
Mixed, incl. DNA binding HTH domain, AraC-type, and UbiC transcription regulator-associated: SHE77006.1 (Transcriptional regulator, GntR family); SHE98207.1 (Transcriptional regulator, AraC family); SHF13877.1 (Transcriptional regulator, GntR family); SHF30419.1 (O-Methyltransferase involved in polyketide biosynthesis); SHF37347.1 (Glycosyltransferase, MGT family); SHF37373.1 (AraC-type DNA-binding protein); SHF37398.1 (Catechol 2,3-dioxygenase); SHF67391.1 (MFS transporter, FSR family, fosmidomycin resistance protein); SHF67417.1 (AraC-type DNA-binding protein); SHF56126.1 (Transcriptional regulator, AraC family); SHF56161.1 (Uncharacterized conserved protein PhnB, glyoxalase superfamily); SHF83555.1 (AraC-type DNA-binding protein); SHF83584.1 (Uncharacterized conserved protein YbjT, contains NAD(P)-binding and DU); SHF83722.1 (Methyltransferase, TIGR00027 family); SHF84804.1 (Uncharacterized membrane protein); SHF84828.1 (Transcriptional regulator, AraC family); SHF91424.1 (Ribosomal protein S18 acetylase RimI); SHF91451.1 (Transcriptional regulator, AraC family); SHF91480.1 (Hypothetical protein); SHF91680.1 (Predicted transcriptional regulator, ArsR family); SHG06117.1 (2-polyprenyl-6-methoxyphenol hydroxylase); SHG14140.1 (Transcriptional regulator, GntR family); SHG26885.1 (Methyltransferase, TIGR00027 family); SHG43522.1 (Catechol 2,3-dioxygenase); SHG43557.1 (AraC-type DNA-binding protein); SHG43626.1 (Hypothetical protein); SHH08586.1 (Ubiquinone/menaquinone biosynthesis C-methylase UbiE); SHH08615.1 (AraC-type DNA-binding protein); SHH08648.1 (Methyltransferase domain-containing protein); SHH13150.1 (Regulatory protein, gntR family); SHH13409.1 (MutL C terminal dimerisation domain-containing protein)
Mixed, incl. UbiC transcription regulator-associated, and Methyltransferase Ppm1/Ppm2/Tcmp: SHE77006.1 (Transcriptional regulator, GntR family); SHF13877.1 (Transcriptional regulator, GntR family); SHF30419.1 (O-Methyltransferase involved in polyketide biosynthesis); SHF67391.1 (MFS transporter, FSR family, fosmidomycin resistance protein); SHF67417.1 (AraC-type DNA-binding protein); SHF83722.1 (Methyltransferase, TIGR00027 family); SHF91424.1 (Ribosomal protein S18 acetylase RimI); SHF91451.1 (Transcriptional regulator, AraC family); SHF91480.1 (Hypothetical protein); SHF91680.1 (Predicted transcriptional regulator, ArsR family); SHG06117.1 (2-polyprenyl-6-methoxyphenol hydroxylase); SHG14140.1 (Transcriptional regulator, GntR family); SHG26885.1 (Methyltransferase, TIGR00027 family); SHH08586.1 (Ubiquinone/menaquinone biosynthesis C-methylase UbiE); SHH08615.1 (AraC-type DNA-binding protein); SHH08648.1 (Methyltransferase domain-containing protein); SHH13150.1 (Regulatory protein, gntR family); SHH13409.1 (MutL C terminal dimerisation domain-containing protein)
Mixed, incl. UbiC transcription regulator-associated, and Transcription regulator HTH, AraC- type: SHE77006.1 (Transcriptional regulator, GntR family); SHF13877.1 (Transcriptional regulator, GntR family); SHF67391.1 (MFS transporter, FSR family, fosmidomycin resistance protein); SHF67417.1 (AraC-type DNA-binding protein); SHF91424.1 (Ribosomal protein S18 acetylase RimI); SHF91451.1 (Transcriptional regulator, AraC family); SHF91480.1 (Hypothetical protein); SHF91680.1 (Predicted transcriptional regulator, ArsR family); SHG14140.1 (Transcriptional regulator, GntR family); SHH13150.1 (Regulatory protein, gntR family); SHH13409.1 (MutL C terminal dimerisation domain-containing protein)
UbiC transcription regulator-associated, and Helix_turn_helix gluconate operon transcriptional repressor: SHE77006.1 (Transcriptional regulator, GntR family); SHF13877.1 (Transcriptional regulator, GntR family); SHF91680.1 (Predicted transcriptional regulator, ArsR family); SHG14140.1 (Transcriptional regulator, GntR family); SHH13150.1 (Regulatory protein, gntR family); SHH13409.1 (MutL C terminal dimerisation domain-containing protein)
Mixed, incl. Methyltransferase Ppm1/Ppm2/Tcmp, and AraC-like ligand binding domain: SHF30419.1 (O-Methyltransferase involved in polyketide biosynthesis); SHF83722.1 (Methyltransferase, TIGR00027 family); SHG06117.1 (2-polyprenyl-6-methoxyphenol hydroxylase); SHG26885.1 (Methyltransferase, TIGR00027 family); SHH08586.1 (Ubiquinone/menaquinone biosynthesis C-methylase UbiE); SHH08615.1 (AraC-type DNA-binding protein); SHH08648.1 (Methyltransferase domain-containing protein)
Mixed, incl. AraC-type transcription regulator, ligand-binding domain, and Transcription regulator HTH, AraC- type: SHE98207.1 (Transcriptional regulator, AraC family); SHF37347.1 (Glycosyltransferase, MGT family); SHF37373.1 (AraC-type DNA-binding protein); SHF37398.1 (Catechol 2,3-dioxygenase); SHF56126.1 (Transcriptional regulator, AraC family); SHF56161.1 (Uncharacterized conserved protein PhnB, glyoxalase superfamily); SHF83555.1 (AraC-type DNA-binding protein); SHF83584.1 (Uncharacterized conserved protein YbjT, contains NAD(P)-binding and DU); SHF84804.1 (Uncharacterized membrane protein); SHF84828.1 (Transcriptional regulator, AraC family); SHG43522.1 (Catechol 2,3-dioxygenase); SHG43557.1 (AraC-type DNA-binding protein); SHG43626.1 (Hypothetical protein)
HTH domain AraC-type, conserved site, and Glyoxalase/fosfomycin resistance/dioxygenase domain: SHE98207.1 (Transcriptional regulator, AraC family); SHF56126.1 (Transcriptional regulator, AraC family); SHF56161.1 (Uncharacterized conserved protein PhnB, glyoxalase superfamily); SHG43522.1 (Catechol 2,3-dioxygenase); SHG43557.1 (AraC-type DNA-binding protein); SHG43626.1 (Hypothetical protein)
Mixed, incl. Armadillo-like helical, and HTH-type transcriptional repressor KstR2, C-terminal: SHG77081.1 (Hypothetical protein); SHG77108.1 (Transcriptional regulator, TetR family); SHG77142.1 (Glyoxylase, beta-lactamase superfamily II); SHG77180.1 (AraC-type DNA-binding protein); SHG77212.1 (Phage integrase family protein); SHG77247.1 (Leucine rich repeat variant)
Mixed, incl. DJ-1/PfpI, and YCII-related domain: SHE95677.1 (Hypothetical protein); SHE95709.1 (Transcriptional regulator, AraC family with amidase-like domain); SHF46321.1 (P63C domain-containing protein); SHF62637.1 (Prolyl aminopeptidase Serine peptidase. MEROPS family S33); SHF62668.1 (Transcriptional regulator, AraC family with amidase-like domain); SHF62699.1 (Mannose-6-phosphate isomerase, cupin superfamily); SHF66470.1 (MFS transporter, DHA1 family, inner membrane transport protein); SHF66528.1 (Transcriptional regulator, AraC family with amidase-like domain); SHF66551.1 (DJ-1/PfpI family protein); SHF66597.1 (Uncharacterized conserved protein PhnB, glyoxalase superfamily); SHF66621.1 (Transcriptional regulator, PadR family); SHF79412.1 (Integral membrane protein, TerC family); SHF79448.1 (Transcriptional regulator, TetR family); SHF79477.1 (Cupin domain protein); SHF79505.1 (Protein of unknown function); SHF80438.1 (Tat (twin-arginine translocation) pathway signal sequence); SHF80469.1 (Type I phosphodiesterase / nucleotide pyrophosphatase); SHG01233.1 (Protein of unknown function); SHG01266.1 (Nicotinamidase-related amidase); SHG01295.1 (Transcriptional regulator, AraC family with amidase-like domain); SHG39446.1 (Transcriptional regulator, AraC family with amidase-like domain); SHG39469.1 (DJ-1/PfpI family protein); SHG33468.1 (Uncharacterized conserved protein YciI, contains a putative active-sit); SHG33494.1 (Hypothetical protein); SHG82014.1 (DJ-1/PfpI family protein); SHG82049.1 (Ketosteroid isomerase-related protein); SHH01564.1 (Hypothetical protein); SHH01592.1 (Uncharacterized conserved protein YciI, contains a putative active-sit)
Mixed, incl. DJ-1/PfpI, and Type I phosphodiesterase / nucleotide pyrophosphatase: SHE95677.1 (Hypothetical protein); SHE95709.1 (Transcriptional regulator, AraC family with amidase-like domain); SHF46321.1 (P63C domain-containing protein); SHF66470.1 (MFS transporter, DHA1 family, inner membrane transport protein); SHF66528.1 (Transcriptional regulator, AraC family with amidase-like domain); SHF66551.1 (DJ-1/PfpI family protein); SHF66597.1 (Uncharacterized conserved protein PhnB, glyoxalase superfamily); SHF66621.1 (Transcriptional regulator, PadR family); SHF80438.1 (Tat (twin-arginine translocation) pathway signal sequence); SHF80469.1 (Type I phosphodiesterase / nucleotide pyrophosphatase); SHG01233.1 (Protein of unknown function); SHG01266.1 (Nicotinamidase-related amidase); SHG01295.1 (Transcriptional regulator, AraC family with amidase-like domain); SHG39446.1 (Transcriptional regulator, AraC family with amidase-like domain); SHG39469.1 (DJ-1/PfpI family protein); SHG82014.1 (DJ-1/PfpI family protein)
DJ-1/PfpI, and Type I phosphodiesterase / nucleotide pyrophosphatase: SHE95677.1 (Hypothetical protein); SHE95709.1 (Transcriptional regulator, AraC family with amidase-like domain); SHF46321.1 (P63C domain-containing protein); SHF80438.1 (Tat (twin-arginine translocation) pathway signal sequence); SHF80469.1 (Type I phosphodiesterase / nucleotide pyrophosphatase); SHG01233.1 (Protein of unknown function); SHG01266.1 (Nicotinamidase-related amidase); SHG01295.1 (Transcriptional regulator, AraC family with amidase-like domain); SHG39446.1 (Transcriptional regulator, AraC family with amidase-like domain); SHG39469.1 (DJ-1/PfpI family protein); SHG82014.1 (DJ-1/PfpI family protein)
DJ-1/PfpI, and Nitrogen utilization: SHG01233.1 (Protein of unknown function); SHG01266.1 (Nicotinamidase-related amidase); SHG01295.1 (Transcriptional regulator, AraC family with amidase-like domain); SHG39446.1 (Transcriptional regulator, AraC family with amidase-like domain); SHG39469.1 (DJ-1/PfpI family protein); SHG82014.1 (DJ-1/PfpI family protein)
Mixed, incl. SNF2, N-terminal, and Zinc finger, SWIM-type: SHE78573.1 (DNA excision repair protein ERCC-3); SHF12752.1 (Superfamily II DNA or RNA helicase, SNF2 family); SHF12783.1 (Uncharacterized conserved protein, contains Zn finger domain); SHG39659.1 (ATP-dependent DNA helicase DinG); SHG82070.1 (TIR domain-containing protein)
DJ-1/PfpI, and Thiazole synthase activity: SHF66470.1 (MFS transporter, DHA1 family, inner membrane transport protein); SHF66528.1 (Transcriptional regulator, AraC family with amidase-like domain); SHF66551.1 (DJ-1/PfpI family protein); SHF66597.1 (Uncharacterized conserved protein PhnB, glyoxalase superfamily); SHF66621.1 (Transcriptional regulator, PadR family)
Mixed, incl. YCII-related domain, and Cupin 2, conserved barrel: SHF62637.1 (Prolyl aminopeptidase Serine peptidase. MEROPS family S33); SHF62668.1 (Transcriptional regulator, AraC family with amidase-like domain); SHF62699.1 (Mannose-6-phosphate isomerase, cupin superfamily); SHF79412.1 (Integral membrane protein, TerC family); SHF79448.1 (Transcriptional regulator, TetR family); SHF79477.1 (Cupin domain protein); SHF79505.1 (Protein of unknown function); SHG33468.1 (Uncharacterized conserved protein YciI, contains a putative active-sit); SHG33494.1 (Hypothetical protein); SHH01564.1 (Hypothetical protein); SHH01592.1 (Uncharacterized conserved protein YciI, contains a putative active-sit)
Mixed, incl. Vesicle membrane, and Tetracyclin repressor-like, C-terminal domain: SHF79412.1 (Integral membrane protein, TerC family); SHF79448.1 (Transcriptional regulator, TetR family); SHF79477.1 (Cupin domain protein); SHF79505.1 (Protein of unknown function); SHH01564.1 (Hypothetical protein); SHH01592.1 (Uncharacterized conserved protein YciI, contains a putative active-sit)
Mixed, incl. Proline iminopeptidase, and YCII-related domain: SHF62637.1 (Prolyl aminopeptidase Serine peptidase. MEROPS family S33); SHF62668.1 (Transcriptional regulator, AraC family with amidase-like domain); SHF62699.1 (Mannose-6-phosphate isomerase, cupin superfamily); SHG33468.1 (Uncharacterized conserved protein YciI, contains a putative active-sit); SHG33494.1 (Hypothetical protein)
Mostly uncharacterized, incl. Cell adhesion, and Uncharacterized cysteine-rich protein YhjQ-like: SHE51881.1 (Hypothetical protein); SHE51922.1 (Suppressor of fused protein (SUFU)); nfi (Endonuclease V); SHF02535.1 (Predicted outer membrane protein); SHF02574.1 (Sortase family protein); SHF07130.1 (Protein of unknown function); SHF08925.1 (L-amino acid N-acyltransferase YncA); SHF30044.1 (Hypothetical protein); SHF30071.1 (Uncharacterized conserved protein, DUF2267 family); SHF30098.1 (Hypothetical protein); SHF30128.1 (Protein SanA, affects membrane permeability for vancomycin); SHF30153.1 (SMI1-KNR4 cell-wall); SHF30184.1 (Hypothetical protein); SHF61520.1 (Hypothetical protein); SHF61547.1 (Major Facilitator Superfamily protein); SHF61571.1 (Protein of unknown function); SHF61605.1 (Hypothetical protein); SHF67597.1 (Hypothetical protein); SHF79538.1 (Hypothetical protein); SHF79568.1 (Pimeloyl-ACP methyl ester carboxylesterase); SHF79598.1 (Peptidase propeptide and YPEB domain-containing protein); SHF79626.1 (Uncharacterized membrane protein); SHF93663.1 (MFS transporter, DHA1 family, bicyclomycin/chloramphenicol resistance ); SHF93693.1 (Transcriptional regulator, MarR family); SHF94220.1 (Fatty-acid peroxygenase); SHG11728.1 (Uncharacterized conserved protein, DUF2252 family); SHG11767.1 (Hypothetical protein); SHG23376.1 (Peptidase inhibitor family I36); SHG23402.1 (Hypothetical protein); SHG23428.1 (Hypothetical protein); SHG24134.1 (DNA-binding transcriptional regulator, MarR family); SHG33315.1 (Hypothetical protein); SHG33366.1 (Cupin domain-containing protein); SHG55285.1 (Hypothetical protein); SHG55315.1 (Sortase family protein)
Mostly uncharacterized, incl. Cell adhesion, and Uncharacterized cysteine-rich protein YhjQ-like: SHF02535.1 (Predicted outer membrane protein); SHF02574.1 (Sortase family protein); SHF07130.1 (Protein of unknown function); SHF08925.1 (L-amino acid N-acyltransferase YncA); SHF61520.1 (Hypothetical protein); SHF61547.1 (Major Facilitator Superfamily protein); SHF61571.1 (Protein of unknown function); SHF61605.1 (Hypothetical protein); SHF67597.1 (Hypothetical protein); SHF79538.1 (Hypothetical protein); SHF79568.1 (Pimeloyl-ACP methyl ester carboxylesterase); SHF79598.1 (Peptidase propeptide and YPEB domain-containing protein); SHF79626.1 (Uncharacterized membrane protein); SHF93663.1 (MFS transporter, DHA1 family, bicyclomycin/chloramphenicol resistance ); SHF93693.1 (Transcriptional regulator, MarR family); SHF94220.1 (Fatty-acid peroxygenase); SHG11728.1 (Uncharacterized conserved protein, DUF2252 family); SHG11767.1 (Hypothetical protein); SHG23376.1 (Peptidase inhibitor family I36); SHG23402.1 (Hypothetical protein); SHG23428.1 (Hypothetical protein); SHG24134.1 (DNA-binding transcriptional regulator, MarR family); SHG33315.1 (Hypothetical protein); SHG33366.1 (Cupin domain-containing protein); SHG55285.1 (Hypothetical protein); SHG55315.1 (Sortase family protein)
